MapMan bin: Cell cycle organisation > mitosis and meiosis > sister chromatid separation > spindle assembly checkpoint machinery > checkpoint protein (RAD17)
Species: Trifolium pratense
Database: MapMan bin assignment (PLAZA 5.0)
Identifier: 13.3.4.5.8
Parent bin: Cell cycle organisation > mitosis and meiosis > sister chromatid separation > spindle assembly checkpoint machinery

Genes assigned to this bin (2):
- TPR.G24027
- TPR.G25784
